Lipid metabolism > lipid droplet-associated activities > lipid droplet biogenesis factor (SEIPIN)
Solanum lycopersicum, MapMan bin assignment (MapMan store resource 539)

Identifier: 5.8.1
Parent bin: Lipid metabolism > lipid droplet-associated activities

Genes assigned to this bin (3):
- LOC101250011 (seipin-1)
- LOC101250183 (seipin-2)
- LOC101250235 (uncharacterized LOC101250235)
